MapMan bin: Coenzyme metabolism > phylloquinone biosynthesis > salvage phytyl-diphosphate biosynthesis
Species: Eucalyptus grandis
Database: MapMan bin assignment (PLAZA 5.0)
Identifier: 7.14.1
Parent bin: Coenzyme metabolism > phylloquinone biosynthesis
Child terms with annotated genes: Coenzyme metabolism > phylloquinone biosynthesis > salvage phytyl-diphosphate biosynthesis > phytyl-phosphate kinase (VTE6) (1)

Coenzyme metabolism > phylloquinone biosynthesis > salvage phytyl-diphosphate biosynthesis > phytyl-phosphate kinase (VTE6) (1):
LOC104448606
